KBase model GCF_000008645.1: Nicotinate and nicotinamide metabolism
Organism: Methanothermobacter thermautotrophicus str. Delta H
12 reactions and 7 genes.
The model file names no subsystems; reactions are grouped by the subsystem or pathway that their identifiers have in BiGG, VMH, KEGG or MetaCyc, so a group may be only a fragment of its pathway.

reaction | equation | compartment | EC | gene rule | PMID
Nicotinamide ribonucleotide phosphohydrolase | H2O + Nicotinamide ribonucleotide -> Phosphate + N-Ribosylnicotinamide | cytosol | 3.1.3.5 | MTH_RS07125 | -
L-aspartate:NAD+ oxidoreductase (deaminating) | NAD + L-Aspartate -> NADH + 2 H+ + Iminoaspartate | cytosol | 1.4.1.21 | MTH_RS04605 | -
glycerone phosphate:iminosuccinate alkyltransferase (cyclizing) | Glycerone-phosphate + Iminoaspartate -> 2 H2O + Phosphate + Quinolinate | cytosol | 2.5.1.72 | nadA [MTH_RS08755] | -
Nicotinate-nucleotide:pyrophosphate phosphoribosyltransferase (carboxylating) | H+ + PRPP + Quinolinate -> CO2 + PPi + Nicotinate ribonucleotide | cytosol | 2.4.2.19 | nadC [MTH_RS08780] | -
Nicotinate D-ribonucleotide phosphohydrolase | H2O + Nicotinate ribonucleotide -> Phosphate + Nicotinate D-ribonucleoside | cytosol | 3.1.3.5 | MTH_RS07125 | -
Deamino-NAD+ nucleotidohydrolase | AMP + 2 H+ + Nicotinate ribonucleotide -> H2O + Deamido-NAD | cytosol | 3.6.1.22, 3.6.1.9 | - | -
deamido-NAD+:ammonia ligase (AMP-forming) | ATP + NH3 + Deamido-NAD -> NAD + PPi + AMP + 2 H+ | cytosol | 6.3.1.5, 6.3.5.1 | MTH_RS07210 | -
ATP:nicotinamide-nucleotide adenylyltransferase | ATP + Nicotinamide ribonucleotide <-> NAD + PPi | cytosol | 2.7.7.1, 2.7.7.18 | MTH_RS00675 | -
L-aspartate:NADP+ oxidoreductase (deaminating) | NADP + L-Aspartate -> NADPH + 2 H+ + Iminoaspartate | cytosol | 1.4.1.21 | MTH_RS04605 | -
ATP:NAD+ 2'-phosphotransferase | ATP + NAD <-> NADP + ADP + H+ | cytosol | 2.7.1.23 | MTH_RS04115 | -
Nicotinamide amidohydrolase | NH3 + Niacin -> H2O + Nicotinamide | cytosol | 3.5.1.19, 3.5.1.4 | - | -
NAD+ glycohydrolase | H+ + Nicotinamide + ADPribose -> H2O + NAD | cytosol | 3.2.2.5, 3.2.2.6 | - | -